Benzoate degradation - Streptomyces hygroscopicus subsp. jinggangensis TL01
KEGG pathway sho00362
Organism: Streptomyces hygroscopicus subsp. jinggangensis TL01 (Prokaryotes > Bacteria > Actinomycetota > Streptomyces)
The steps and any description are KEGG's general ones. This genome's genes are matched to them by orthology.
Class: Metabolism > Xenobiotics biodegradation and metabolism

Reactions:
2-Oxo-2,3-dihydrofuran-5-acetate => 3-Oxoadipate. 2-Oxo-2,3-dihydrofuran-5-acetate + H2O <=> 3-Oxoadipate (R02991, EC 3.1.1.24). Catalysed by 3-oxoadipate enol-lactonase / 4-carboxymuconolactone decarboxylase: SHJGH_7146, SHJGH_7365.
Cyclohexane-1-carboxylate => trans-4-Hydroxycyclohexanecarboxylate. Cyclohexane-1-carboxylate + 2 Reduced ferredoxin + Oxygen + 2 H+ <=> trans-4-Hydroxycyclohexanecarboxylate + 2 Oxidized ferredoxin + H2O (R13327, EC 1.14.15.40). Catalysed by 3-phenylpropionate/trans-cinnamate dioxygenase ferredoxin reductase component: SHJGH_1552, SHJGH_1587, SHJGH_3354, SHJGH_3710, SHJGH_8571.
2-Hydroxymuconate <=> gamma-Oxalocrotonate (R03966, EC 5.3.2.6). Catalysed by 4-oxalocrotonate tautomerase: SHJGH_4450.
2-Maleylacetate => 3-Oxoadipate. 3-Oxoadipate + NAD+ <=> 2-Maleylacetate + NADH + H+ (R02988, EC 1.3.1.32). Catalysed by maleylacetate reductase: SHJGH_8298.
3-Oxoadipate => 3-Oxoadipyl-CoA. Succinyl-CoA + 3-Oxoadipate <=> Succinate + 3-Oxoadipyl-CoA (R02990, EC 2.8.3.6). Catalysed by 3-oxoadipate CoA-transferase, alpha subunit: SHJGH_1524; 3-oxoadipate CoA-transferase, beta subunit: SHJGH_1525.
3-Oxoadipyl-CoA => Succinyl-CoA + Acetyl-CoA. Succinyl-CoA + Acetyl-CoA <=> CoA + 3-Oxoadipyl-CoA (R00829, EC 2.3.1.16). Catalysed by acetyl-CoA acyltransferase: SHJGH_2512, SHJGH_3263, SHJGH_3594, SHJGH_6852.
2-Maleylacetate => 3-Oxoadipate. 3-Oxoadipate + NADP+ <=> 2-Maleylacetate + NADPH + H+ (R02989, EC 1.3.1.32). Catalysed by maleylacetate reductase: SHJGH_8298.
3,4-Dihydroxybenzoate => 3-Carboxy-cis,cis-muconate. 3,4-Dihydroxybenzoate + Oxygen <=> 3-Carboxy-cis,cis-muconate (R01631, EC 1.13.11.3). Catalysed by protocatechuate 3,4-dioxygenase, alpha subunit: SHJGH_7367; protocatechuate 3,4-dioxygenase, beta subunit: SHJGH_7368.
3-Carboxy-cis,cis-muconate => 2-Carboxy-2,5-dihydro-5-oxofuran-2-acetate. 2-Carboxy-2,5-dihydro-5-oxofuran-2-acetate <=> 3-Carboxy-cis,cis-muconate (R03307, EC 5.5.1.2). Catalysed by 3-carboxy-cis,cis-muconate cycloisomerase: SHJGH_7366.
2-Carboxy-2,5-dihydro-5-oxofuran-2-acetate <=> 2-Oxo-2,3-dihydrofuran-5-acetate. 2-Carboxy-2,5-dihydro-5-oxofuran-2-acetate <=> 2-Oxo-2,3-dihydrofuran-5-acetate + CO2 (R03470, EC 4.1.1.44). Catalysed by 4-carboxymuconolactone decarboxylase: SHJGH_0930, SHJGH_8234; 3-oxoadipate enol-lactonase / 4-carboxymuconolactone decarboxylase: SHJGH_7146, SHJGH_7365.
Parapyruvate => Pyruvate. Parapyruvate <=> 2 Pyruvate (R00008, EC 4.1.3.17). Catalysed by 4-hydroxy-4-methyl-2-oxoglutarate aldolase: SHJGH_8490.
4-Hydroxybenzoate <=> 3,4-Dihydroxybenzoate. 4-Hydroxybenzoate + Oxygen + NADPH + H+ <=> 3,4-Dihydroxybenzoate + NADP+ + H2O (R01298, EC 1.14.13.2). Catalysed by p-hydroxybenzoate 3-monooxygenase: SHJGH_2493, SHJGH_4319.
3-Hydroxypimeloyl-CoA => 3-Oxopimeloyl-CoA. 3-Hydroxypimeloyl-CoA + NAD+ <=> 3-Oxopimeloyl-CoA + NADH + H+ (R05305, EC 1.1.1.35). Catalysed by 3-hydroxyacyl-CoA dehydrogenase / enoyl-CoA hydratase / 3-hydroxybutyryl-CoA epimerase: SHJGH_7387.
3-Oxopimeloyl-CoA => Glutaryl-CoA. 3-Oxopimeloyl-CoA + CoA <=> Glutaryl-CoA + Acetyl-CoA (R05586, EC 2.3.1.16). Catalysed by acetyl-CoA acyltransferase: SHJGH_2512, SHJGH_3263, SHJGH_3594, SHJGH_6852.
Glutaryl-CoA => Crotonoyl-CoA. Glutaryl-CoA + Electron-transferring flavoprotein <=> Crotonoyl-CoA + Reduced electron-transferring flavoprotein + CO2 (R02488, EC 1.3.8.6). Catalysed by glutaryl-CoA dehydrogenase: SHJGH_2962.
Crotonoyl-CoA => (S)-3-Hydroxybutanoyl-CoA. (S)-3-Hydroxybutanoyl-CoA <=> Crotonoyl-CoA + H2O (R03026, EC 4.2.1.17). Catalysed by enoyl-CoA hydratase: SHJGH_6301; 3-hydroxyacyl-CoA dehydrogenase / enoyl-CoA hydratase / 3-hydroxybutyryl-CoA epimerase: SHJGH_7387.
(S)-3-Hydroxybutanoyl-CoA => Acetoacetyl-CoA. (S)-3-Hydroxybutanoyl-CoA + NADP+ <=> Acetoacetyl-CoA + NADPH + H+ (R01976, EC 1.1.1.157). Catalysed by 3-hydroxybutyryl-CoA dehydrogenase: SHJGH_2792, SHJGH_5004, SHJGH_6224, SHJGH_7196.
Acetoacetyl-CoA => Acetyl-CoA. 2 Acetyl-CoA <=> CoA + Acetoacetyl-CoA (R00238, EC 2.3.1.16, 2.3.1.9). Catalysed by acetyl-CoA C-acetyltransferase: SHJGH_3263, SHJGH_3594, SHJGH_4314, SHJGH_6239, SHJGH_7386; acetyl-CoA acyltransferase: SHJGH_2512, SHJGH_3263, SHJGH_3594, SHJGH_6852.
4-Carboxy-4-hydroxy-2-oxoadipate <=> Oxaloacetate + Pyruvate (R00350, EC 4.1.3.17). Catalysed by 4-hydroxy-4-methyl-2-oxoglutarate aldolase: SHJGH_8490.

Compounds on the reference map, across all species:
Pyruvate; Acetyl-CoA; Oxaloacetate; Acetaldehyde; Catechol; Succinyl-CoA; Phenol; 4-Hydroxybenzoate; Benzoate; 2,3-Dihydroxybenzoate; 3,4-Dihydroxybenzoate; Acetoacetyl-CoA; Benzoyl-CoA; Glutaryl-CoA; Hydroquinone; 3-Hydroxybenzoate; 2-Hydroxy-2,4-pentadienoate; 2,5-Dihydroxybenzoate; 2-Hydroxymuconate semialdehyde; 3-Oxoadipate; Crotonoyl-CoA; Pimeloyl-CoA; (S)-3-Hydroxybutanoyl-CoA; 3-Carboxy-cis,cis-muconate; 2-Carboxy-2,5-dihydro-5-oxofuran-2-acetate; Benzene; Resorcinol; 2-Maleylacetate; 3-Oxoadipyl-CoA; Glutaconyl-1-CoA; cis,cis-Muconate; 2-Hydroxymuconate; 4-Methoxybenzoate; Benzene-1,2,4-triol; 4-Hydroxybenzoyl-CoA; gamma-Oxalocrotonate; 2-Oxo-2,3-dihydrofuran-5-acetate; 4-Hydroxy-2-oxopentanoate; 2-Pyrone-4,6-dicarboxylate; 3-Hydroxy-cis,cis-muconate; 4-Oxocyclohexanecarboxylate; cis-1,2-Dihydrobenzene-1,2-diol; 4-Carboxy-4-hydroxy-2-oxoadipate; (1E,3E)-4-Hydroxybuta-1,3-diene-1,2,4-tricarboxylate; trans-4-Hydroxycyclohexanecarboxylate; (1E)-4-Oxobut-1-ene-1,2,4-tricarboxylate; 3-Carboxy-2-hydroxymuconate semialdehyde; 4-Carboxy-2-hydroxymuconate semialdehyde; 3-Carboxy-2,5-dihydro-5-oxofuran-2-acetate; 2-Hydroxy-2-hydropyrone-4,6-dicarboxylate; Parapyruvate; 4-Methylene-2-oxoglutarate; (1R,6S)-1,6-Dihydroxycyclohexa-2,4-diene-1-carboxylate; Cyclohexa-1,5-diene-1-carbonyl-CoA; 2-Aminobenzenesulfonate; 3-Sulfocatechol; 3-Hydroxypimeloyl-CoA; 3-Oxopimeloyl-CoA; 6-Carboxyhex-2-enoyl-CoA; 6-Hydroxycyclohex-1-ene-1-carbonyl-CoA; Cyclohexa-2,5-diene-1-carbonyl-CoA; Cyclohexa-1,4-diene-1-carbonyl-CoA; Cyclohex-1-ene-1-carbonyl-CoA; 2-Hydroxycyclohexane-1-carbonyl-CoA; 2-Oxocyclohexane-1-carbonyl-CoA; 6-Oxocyclohex-1-ene-1-carbonyl-CoA; Cyclohexane-1-carboxylate; Cyclohexane-1-carbonyl-CoA; 5-Carboxy-2-pentenoyl-CoA; (S)-5-Oxo-2,5-dihydrofuran-2-acetate; 3,4-Didehydroadipyl-CoA; 3,4-Didehydroadipyl-CoA semialdehyde; 2,3-Epoxy-2,3-dihydrobenzoyl-CoA; 2,6-Dihydroxybenzoate; cis-4-Hydroxycyclohexane-1-carboxylate; 4-Oxocyclohex-2-ene-1-carboxylate; 4-Oxocyclohex-2,5-dienecarboxylate

Related pathways:
Glycolysis / Gluconeogenesis; Citrate cycle (TCA cycle); Tyrosine metabolism; Phenylalanine metabolism; Chlorocyclohexane and chlorobenzene degradation; Aminobenzoate degradation; Folate biosynthesis
